Organism: Homo sapiens

Components:
- ZNF732 (Zinc finger protein 732, UniProt B4DXR9)
- MCEE (Methylmalonyl-CoA epimerase, mitochondrial, UniProt Q96PE7)

hu.MAP: huMAP3_03329.1
Evidence: machine learning method evidence used in automatic assertion (ECO:0008004)

Complex: Predicted complex MCEE-ZNF732
Complex Portal accession: CPX-16707